Pathway: Citrate cycle (TCA cycle) - Aerococcus urinae
KEGG pathway aun00020
Organism: Aerococcus urinae (Prokaryotes > Bacteria > Bacilli > Aerococcus)
The steps and any description are KEGG's general ones. This genome's genes are matched to them by orthology.
Only part of this genome's gene assignments is listed here.
Class: Metabolism > Carbohydrate metabolism

[Pyruvate oxidation, pyruvate => acetyl-CoA (module M00307, complete in this genome)]
Step 1: Pyruvate + Thiamin diphosphate => 2-(alpha-Hydroxyethyl)thiamine diphosphate. Pyruvate + Thiamin diphosphate <=> 2-(alpha-Hydroxyethyl)thiamine diphosphate + CO2 (R00014, EC 1.2.4.1). Catalysed by pyruvate dehydrogenase E1 component subunit alpha: AWM73_01930; pyruvate dehydrogenase E1 component subunit beta: AWM73_01935.
Step 2: 2-(alpha-Hydroxyethyl)thiamine diphosphate + Enzyme N6-(lipoyl)lysine <=> [Dihydrolipoyllysine-residue acetyltransferase] S-acetyldihydrolipoyllysine + Thiamin diphosphate (R03270, EC 1.2.4.1). Catalysed by pyruvate dehydrogenase E1 component subunit alpha: AWM73_01930; pyruvate dehydrogenase E1 component subunit beta: AWM73_01935.
Step 3: [Dihydrolipoyllysine-residue acetyltransferase] S-acetyldihydrolipoyllysine <=> Acetyl-CoA + Enzyme N6-(dihydrolipoyl)lysine. Acetyl-CoA + Enzyme N6-(dihydrolipoyl)lysine <=> CoA + [Dihydrolipoyllysine-residue acetyltransferase] S-acetyldihydrolipoyllysine (R02569, EC 2.3.1.12). Catalysed by pyruvate dehydrogenase E2 component (dihydrolipoyllysine-residue acetyltransferase): AWM73_01940, AWM73_02350.
* Alternative to steps 1-3: Pyruvate => Acetyl-CoA. Pyruvate + CoA + NAD+ <=> Acetyl-CoA + CO2 + NADH + H+ (R00209, EC 1.2.1.104). Catalysed by pyruvate dehydrogenase E1 component subunit alpha: AWM73_01930; pyruvate dehydrogenase E1 component subunit beta: AWM73_01935; dihydrolipoyl dehydrogenase: AWM73_01945, AWM73_02335, AWM73_08790; pyruvate dehydrogenase E2 component (dihydrolipoyllysine-residue acetyltransferase): AWM73_01940, AWM73_02350.
Step 4: Enzyme N6-(dihydrolipoyl)lysine <=> Enzyme N6-(lipoyl)lysine. Enzyme N6-(dihydrolipoyl)lysine + NAD+ <=> Enzyme N6-(lipoyl)lysine + NADH + H+ (R07618, EC 1.8.1.4). Catalysed by dihydrolipoyl dehydrogenase: AWM73_01945, AWM73_02335, AWM73_08790.

[Further reactions]
* Fumarate <=> (S)-Malate. (S)-Malate <=> Fumarate + H2O (R01082, EC 4.2.1.2). Catalysed by fumarate hydratase, class II: AWM73_08380.
* Pyruvate => Oxaloacetate. ATP + Pyruvate + HCO3- <=> ADP + Orthophosphate + Oxaloacetate (R00344, EC 6.4.1.1). Catalysed by pyruvate carboxylase: AWM73_02000.

[Modules complete in this genome]
* Pyruvate oxidation, pyruvate => acetyl-CoA (M00307)
